Peptidoglycan biosynthesis in Neoroseomonas alkaliterrae

Class: Cell wall biogenesis. Proteins placed by automatic annotation (unreviewed entries).

Member: D-alanine--D-alanine ligase (EC 6.3.2.4). Genes: ddl (FHS88_001112, A0A840XM52)
  2 D-alanine + ATP = D-alanyl-D-alanine + ADP + phosphate + H(+) [RHEA:11224]
Member: UDP-N-acetylmuramate dehydrogenase (EC 1.3.1.98). Genes: murB (FHS88_001113, A0A840XXV0)
  UDP-N-acetyl-alpha-D-muramate + NADP(+) = UDP-N-acetyl-3-O-(1-carboxyvinyl)-alpha-D-glucosamine + NADPH + H(+) [RHEA:12248]
Member: UDP-N-acetylmuramoyl-L-alanine--D-glutamate ligase (EC 6.3.2.9). Genes: murD (FHS88_001117, A0A840XYX7)
  UDP-N-acetyl-alpha-D-muramoyl-L-alanine + D-glutamate + ATP = UDP-N-acetyl-alpha-D-muramoyl-L-alanyl-D-glutamate + ADP + phosphate + H(+) [RHEA:16429]
Member: UDP-N-acetylglucosamine 1-carboxyvinyltransferase (EC 2.5.1.7). Genes: murA (FHS88_002734, A0A840XVD3)
  phosphoenolpyruvate + UDP-N-acetyl-alpha-D-glucosamine = UDP-N-acetyl-3-O-(1-carboxyvinyl)-alpha-D-glucosamine + phosphate [RHEA:18681]
Member: UDP-N-acetylmuramate--L-alanine ligase (EC 6.3.2.8). Genes: murC (FHS88_001114, A0A840XKC8)
  UDP-N-acetyl-alpha-D-muramate + L-alanine + ATP = UDP-N-acetyl-alpha-D-muramoyl-L-alanine + ADP + phosphate + H(+) [RHEA:23372]
Member: UDP-N-acetylmuramoyl-L-alanyl-D-glutamate--2,6-diaminopimelate ligase (EC 6.3.2.13). Genes: murE (FHS88_001120, A0A840Y531)
  UDP-N-acetyl-alpha-D-muramoyl-L-alanyl-D-glutamate + meso-2,6-diaminopimelate + ATP = UDP-N-acetyl-alpha-D-muramoyl-L-alanyl-gamma-D-glutamyl-meso-2,6-diaminopimelate + ADP + phosphate + H(+) [RHEA:23676]
Member: peptidoglycan glycosyltransferase (EC 2.4.99.28). Genes: mrdB (FHS88_001161, A0A840XKC1), FHS88_002623 (A0A840XPG2), FHS88_000938 (A0A840Y2F0), FHS88_003454 (A0A840Y5S5)
  [GlcNAc-(1->4)-Mur2Ac(oyl-L-Ala-gamma-D-Glu-L-Lys-D-Ala-D-Ala)](n)-di-trans,octa-cis-undecaprenyl diphosphate + beta-D-GlcNAc-(1->4)-Mur2Ac(oyl-L-Ala-gamma-D-Glu-L-Lys-D-Ala-D-Ala)-di-trans,octa-cis-undecaprenyl diphosphate = [GlcNAc-(1->4)-Mur2Ac(oyl-L-Ala-gamma-D-Glu-L-Lys-D-Ala-D-Ala)](n+1)-di-trans,octa-cis-undecaprenyl diphosphate + di-trans,octa-cis-undecaprenyl diphosphate + H(+) [RHEA:23708]
Member: UDP-N-acetylmuramoyl-tripeptide--D-alanyl-D-alanine ligase (EC 6.3.2.10). Genes: murF (FHS88_001119, A0A840Y4B6)
  D-alanyl-D-alanine + UDP-N-acetyl-alpha-D-muramoyl-L-alanyl-gamma-D-glutamyl-meso-2,6-diaminopimelate + ATP = UDP-N-acetyl-alpha-D-muramoyl-L-alanyl-gamma-D-glutamyl-meso-2,6-diaminopimeloyl-D-alanyl-D-alanine + ADP + phosphate + H(+) [RHEA:28374]
Member: phospho-N-acetylmuramoyl-pentapeptide-transferase (EC 2.7.8.13). Genes: mraY (FHS88_001118, A0A840Y2X9)
  UDP-N-acetyl-alpha-D-muramoyl-L-alanyl-gamma-D-glutamyl-meso-2,6-diaminopimeloyl-D-alanyl-D-alanine + di-trans,octa-cis-undecaprenyl phosphate = di-trans,octa-cis-undecaprenyl diphospho-N-acetyl-alpha-D-muramoyl-L-alanyl-D-glutamyl-meso-2,6-diaminopimeloyl-D-alanyl-D-alanine + UMP [RHEA:28386]
Member: undecaprenyldiphospho-muramoylpentapeptide beta-N-acetylglucosaminyltransferase (EC 2.4.1.227). Genes: murG (FHS88_001115, A0A840XQM8)
  di-trans,octa-cis-undecaprenyl diphospho-N-acetyl-alpha-D-muramoyl-L-alanyl-D-glutamyl-meso-2,6-diaminopimeloyl-D-alanyl-D-alanine + UDP-N-acetyl-alpha-D-glucosamine = di-trans,octa-cis-undecaprenyl diphospho-[N-acetyl-alpha-D-glucosaminyl-(1->4)]-N-acetyl-alpha-D-muramoyl-L-alanyl-D-glutamyl-meso-2,6-diaminopimeloyl-D-alanyl-D-alanine + UDP + H(+) [RHEA:31227]
Other members. Genes: FHS88_001913 (A0A840XMJ0), murJ (FHS88_000383, A0A840Y207), FHS88_000594 (A0A840Y3N3), FHS88_003170 (A0A840Y3S4)
